Organism: Rubripirellula obstinata. Proteins placed by automatic annotation (unreviewed entries).

Sub-pathway: adenosylcobalamin from cob(II)yrinate a,c-diamide
Step 2 of 7: corrinoid adenosyltransferase (EC 2.5.1.17). Genes: yvqK (LF1_31610, A0A5B1CK01)
  2 cob(II)yrinate a,c diamide + reduced [electron-transfer flavoprotein] + 2 ATP = 2 adenosylcob(III)yrinate a,c-diamide + 2 triphosphate + oxidized [electron-transfer flavoprotein] + 3 H(+) [RHEA:11528]
  2 cob(II)alamin + reduced [electron-transfer flavoprotein] + 2 ATP = 2 adenosylcob(III)alamin + 2 triphosphate + oxidized [electron-transfer flavoprotein] + 3 H(+) [RHEA:28671]

Not placed at a step:
Other members. Genes: cobL (LF1_42250, A0A5B1CPV2)

Pathway: adenosylcobalamin biosynthesis (cofactor biosynthesis) in Rubripirellula obstinata.
